Rhizorhabdus dicambivorans Ndbn-20

Carbohydrate-active enzymes of this genome, by CAZy family (locus or protein name [GenBank protein]).
Taxonomy ID: 1850238
Lineage: cellular organisms; Bacteria; Pseudomonadati; Pseudomonadota; Alphaproteobacteria; Sphingomonadales; Rhizorhabdaceae; Rhizorhabdus
Glycoside Hydrolases (GH) in 23 proteins; GlycosylTransferases (GT) in 53 proteins; Carbohydrate Esterases (CE) in 1 proteins; Carbohydrate-Binding Modules (CBM) in 3 proteins

GH3 (1): CMV14_21265 [ATE66632.1]
GH13 (1): CMV14_12305 [ATE65092.1]
GH15 (1): CMV14_05995 [ATE67171.1]
GH18+CE4+GT2 (1): CMV14_01565 [ATE63246.1]
GH23 (9): CMV14_25320 [ATE67946.1]; CMV14_06650 [ATE67186.1]; CMV14_17960 [ATE66056.1]; CMV14_08675 [ATE64464.1]; CMV14_12695 [ATE67312.1]; CMV14_22360 [ATE66816.1]; CMV14_12425 [ATE65112.1]; CMV14_12905 [ATE65196.1]; CMV14_19220 [ATE66261.1]
GH102 (1): CMV14_22845 [ATE67534.1]
GH103 (1): CMV14_13375 [ATE65273.1]
GH130 (3): CMV14_12115 [ATE67300.1]; CMV14_20100 [ATE66422.1]; CMV14_24870 [ATE67775.1]
GH186 (1): CMV14_04580 [ATE67139.1]
GHnc (2): CMV14_25955 [ATE67972.1]; CMV14_24225 [ATE67656.1]
GT2 (11): CMV14_02455 [ATE63401.1]; CMV14_06190 [ATE64032.1]; CMV14_18405 [ATE66130.1]; CMV14_23440 [ATE66992.1]; CMV14_04585 [ATE67140.1]; CMV14_23435 [ATE66991.1]; CMV14_13895 [ATE67340.1]; CMV14_01965 [ATE63316.1]; CMV14_23220 [ATE66960.1]; CMV14_09435 [ATE64598.1]; CMV14_11725 [ATE64988.1]
GT4 (20): CMV14_03555 [ATE63590.1]; CMV14_08810 [ATE64488.1]; CMV14_20165 [ATE66434.1]; CMV14_18695 [ATE66177.1]; CMV14_00660 [ATE63091.1]; CMV14_18710 [ATE66180.1]; CMV14_04595 [ATE63761.1]; CMV14_10370 [ATE64756.1]; CMV14_09460 [ATE64603.1]; CMV14_12120 [ATE65059.1]; CMV14_07140 [ATE64193.1]; CMV14_00290 [ATE63029.1]; CMV14_06200 [ATE64034.1]; CMV14_04600 [ATE63762.1]; CMV14_20120 [ATE66426.1]; CMV14_06395 [ATE64065.1]; CMV14_11110 [ATE64882.1]; CMV14_18745 [ATE66187.1]; CMV14_18715 [ATE66181.1]; CMV14_10750 [ATE64817.1]
GT5 (1): CMV14_12320 [ATE65095.1]
GT11 (1): CMV14_18735 [ATE66185.1]
GT20 (1): CMV14_06000 [ATE63998.1]
GT25 (1): CMV14_02310 [ATE63375.1]
GT26 (1): CMV14_17420 [ATE65964.1]
GT28 (1): CMV14_21195 (MurG) [ATE66620.1]
GT35 (1): CMV14_12335 [ATE65097.1]
GT41 (3): CMV14_15615 [ATE65655.1]; CMV14_13300 [ATE67328.1]; CMV14_06245 [ATE64042.1]
GT51 (4): CMV14_09585 (PbpC) [ATE64627.1]; CMV14_11285 [ATE64910.1]; CMV14_01135 [ATE63170.1]; CMV14_23265 [ATE66966.1]
GT107 (1): CMV14_00100 [ATE62994.1]
GT119 (2): CMV14_13305 [ATE65261.1]; CMV14_21190 [ATE66619.1]
GT121 (2): CMV14_09470 [ATE64605.1]; CMV14_10740 [ATE64815.1]
GTnc+GT2 (1): CMV14_06275 [ATE64047.1]
CBM48+GH13 (2): CMV14_12310 (GlgX) [ATE65093.1]; CMV14_12330 [ATE65096.1]
CBM50+CBM50 (1): CMV14_14210 [ATE65412.1]